# Carbohydrate metabolism > gluconeogenesis > pyruvate orthophosphate dikinase activity > pyruvate orthophosphate dikinase

Organism: Aquilegia oxysepala
Source: MapMan bin assignment (PLAZA 5.0)

Genes assigned to this bin (1):
- Aqoxy2G03183

Identifier: 3.10.2.1
Parent bin: Carbohydrate metabolism > gluconeogenesis > pyruvate orthophosphate dikinase activity
